Organism: Rivibacter subsaxonicus. Proteins placed by automatic annotation (unreviewed entries).

Sub-pathway: 7,8-diaminononanoate from 8-amino-7-oxononanoate (SAM route)
Step 1 of 1: adenosylmethionine--8-amino-7-oxononanoate transaminase (EC 2.6.1.62). Genes: bioA (EV670_2776, A0A4Q7VG88)
  (8S)-8-amino-7-oxononanoate + S-adenosyl-L-methionine = S-adenosyl-4-methylsulfanyl-2-oxobutanoate + (7R,8S)-7,8-diammoniononanoate [RHEA:16861]

Sub-pathway: biotin from 7,8-diaminononanoate
Step 1 of 2: dethiobiotin synthase (EC 6.3.3.3). Genes: bioD (EV670_2777, A0A4Q7VG89)
  (7R,8S)-7,8-diammoniononanoate + CO2 + ATP = (4R,5S)-dethiobiotin + ADP + phosphate + 3 H(+) [RHEA:15805]
Step 2 of 2: biotin synthase (EC 2.8.1.6). Genes: bioB (EV670_3705, A0A4Q7V6F4)
  (4R,5S)-dethiobiotin + (sulfur carrier)-SH + 2 reduced [2Fe-2S]-[ferredoxin] + 2 S-adenosyl-L-methionine = (sulfur carrier)-H + biotin + 2 5'-deoxyadenosine + 2 L-methionine + 2 oxidized [2Fe-2S]-[ferredoxin] [RHEA:22060]

Not placed at a step:
Member: 8-amino-7-oxononanoate synthase (EC 2.3.1.47). Genes: bioF (EV670_2778, A0A4Q7VG90)
  6-carboxyhexanoyl-[ACP] + L-alanine + H(+) = (8S)-8-amino-7-oxononanoate + holo-[ACP] + CO2 [RHEA:42288]

Pathway: biotin biosynthesis (cofactor biosynthesis) in Rivibacter subsaxonicus.
